L-methionine biosynthesis via salvage pathway in Tetragenococcus muriaticus 3MR10-3

Class: Amino-acid biosynthesis. Proteins placed by automatic annotation (unreviewed entries).

Sub-pathway: S-methyl-5-thio-alpha-D-ribose 1-phosphate from S-methyl-5'-thioadenosine (hydrolase route)
Step 1 of 2: adenosylhomocysteine nucleosidase (EC 3.2.2.9). Genes: TMU3MR103_1812 (A0A091BYI0)
  5'-deoxyadenosine + H2O = 5-deoxy-D-ribose + adenine [RHEA:29859]
